TCA cycle in Paracidovorax avenae ATCC 19860

Genome GCF_000176855.2 (Betaproteobacteria); 14 of 16 orthologous groups present.

- GltA, Citrate synthase (COG0372; EC 2.3.3.16): ACAV_RS10365 (WP_013594523.1, 428 aa), ACAV_RS12230 (WP_013594888.1, 389 aa), ACAV_RS14595 (WP_013595339.1, 436 aa), ACAV_RS16820 (WP_013595782.1, 272 aa), ACAV_RS23310 (WP_013597035.1, 267 aa)
- AcnA, Aconitase A (COG1048; EC 4.2.1.3): ACAV_RS05675 (WP_013593622.1, 963 aa), ACAV_RS12235 (WP_041829191.1, 876 aa)
- AcnB, Aconitase B (COG1049; EC 4.2.1.3): ACAV_RS14540 (WP_013595328.1, 863 aa)
- Icd, Isocitrate dehydrogenase (COG0538; EC 1.1.1.42): ACAV_RS13050 (WP_013595049.1, 419 aa)
- LeuB, Isocitrate dehydrogenase (COG0473; EC 1.1.1.42): ACAV_RS06045 (WP_013593695.1, 357 aa), ACAV_RS14645 (WP_013595349.1, 363 aa), ACAV_RS15215 (WP_013595461.1, 365 aa)
- SucA, 2-oxoglutarate dehydrogenase complex, dehydrogenase (E1) component (COG0567; EC 1.2.4.2): ACAV_RS09900 (WP_013594431.1, 959 aa)
- SucD, Succinyl-CoA synthetase, alpha subunit (COG0074; EC 6.2.1.5): ACAV_RS22955 (WP_011797684.1, 298 aa)
- SucC, Succinyl-CoA synthetase, beta subunit (COG0045; EC 6.2.1.5): ACAV_RS22960 (WP_013596964.1, 386 aa)
- SdhA, Succinate dehydrogenase, flavoprotein subunit (COG1053; EC 1.3.5.1): ACAV_RS14580 (WP_013595336.1, 602 aa)
- SdhB/FrdB, Succinate dehydrogenase, Fe-S protein subunit (COG0479; EC 1.3.5.1): ACAV_RS14585 (WP_013595337.1, 233 aa)
- TtdA, Fumarate hydratase class I, N-terminal domain (COG1951; EC 4.2.1.2): ACAV_RS07535 (WP_013593971.1, 519 aa)
- FumA, Fumarate hydratase class I, C-terminal domain (COG1838; EC 4.2.1.2): ACAV_RS07535 (WP_013593971.1, 519 aa)
- FumC, Fumarase hydratase, class II (COG0114; EC 4.2.1.2): ACAV_RS07545 (WP_013593973.1, 461 aa)
- Mdh, Malate dehydrogenase (COG0039; EC 1.1.1.37): ACAV_RS14560 (WP_013595332.1, 328 aa)
Not found in this genome: IcdM (COG2838), AllD (COG2055)
